# Carbohydrate metabolism > sucrose metabolism > biosynthesis > cytosolic phosphoglucose isomerase

Organism: Magnolia biondii
Source: MapMan bin assignment (PLAZA 5.0)

Genes assigned to this bin (1):
- MBI16_g36556_MAGBIO

Identifier: 3.1.2.4
Parent bin: Carbohydrate metabolism > sucrose metabolism > biosynthesis
